Hydrogen sulfide biosynthesis in Halalkalibacterium halodurans C-125

Class: Sulfur metabolism. Proteins placed by automatic annotation (unreviewed entries).

Sub-pathway: sulfite from sulfate
Step 1 of 3: sulfate adenylyltransferase (EC 2.7.7.4). Genes: sat (BH3386, Q9K7H5), sat (BH1487, Q9KCT2)
  sulfate + ATP + H(+) = adenosine 5'-phosphosulfate + diphosphate [RHEA:18133]
